Organism: Rattus norvegicus (translated from human by orthology)
Evidence: text mining, prediction, high-throughput screens or automatic expansion of pathway diagrams; not curated as such by hand

Text-mined or predicted regulation:
- Transcription factors without a cited paper, each regulates transcription of [this gene product]: A0A8I5ZMQ8, Egr1, Ets1, Fos, Foxa1, Gata3, Prdm14, Tfap2c, Zfp263 [PAZAR, DoRothEA confidence D]

Target: Zfp280c
Identifier: A0A8I6A8B8